Carbohydrate-active enzymes of one genome, by CAZy family (locus or protein name [GenBank protein]).
Glycoside Hydrolases (GH) in 30 proteins; GlycosylTransferases (GT) in 50 proteins; Polysaccharide Lyases (PL) in 1 proteins; Carbohydrate Esterases (CE) in 16 proteins; Auxiliary Activitys (AA) in 4 proteins; Carbohydrate-Binding Modules (CBM) in 21 proteins

GH1 (1): EXW49_18375 [QWH07611.1]
GH3 (1): EXW49_14695 [QWH06960.1]
GH4 (1): EXW49_26025 (CelF) [QWH09025.1]
GH13 (5): EXW49_19970 [QWH07911.1]; EXW49_03275 (TreC) [QWH04890.1]; EXW49_05900 [QWH05348.1]; EXW49_02205 [QWH04708.1]; EXW49_17105 (AmyS) [QWH07376.1]
GH18 (2): EXW49_17575 [QWH07466.1]; EXW49_18170 [QWH07572.1]
GH18+CBM2 (1): EXW49_02275 [QWH04722.1]
GH18+CE4+GT2 (1): EXW49_28575 [QWH09683.1]
GH23 (4): EXW49_08550 [QWH05845.1]; EXW49_28065 [QWH09605.1]; EXW49_27875 [QWH09570.1]; EXW49_29790 [QWH09858.1]
GH25 (2): EXW49_18620 [QWH07657.1]; EXW49_11405 [QWH06377.1]
GH73 (2): EXW49_09055 [QWH05942.1]; EXW49_28890 [QWH09724.1]
GH113 (1): EXW49_15710 [QWH09414.1]
GH126 (1): EXW49_26100 [QWH09040.1]
GH170 (3): EXW49_04170 [QWH05032.1]; EXW49_04335 [QWH05065.1]; EXW49_04200 [QWH05038.1]
GHnc (1): EXW49_09815 [QWH06087.1]
GT1 (3): EXW49_13725 [QWH06787.1]; EXW49_13225 [QWH06702.1]; EXW49_10330 [QWH06184.1]
GT2 (11): EXW49_06145 [QWH05395.1]; EXW49_08085 [QWH05760.1]; EXW49_04535 [QWH05099.1]; EXW49_06165 [QWH05399.1]; EXW49_04540 [QWH05100.1]; EXW49_27175 [QWH09243.1]; EXW49_28325 [QWH09644.1]; EXW49_27160 [QWH09240.1]; EXW49_26175 [QWH09055.1]; EXW49_27150 [QWH09238.1]; EXW49_28320 [QWH09917.1]
GT2+GT2 (2): EXW49_02550 [QWH09316.1]; EXW49_02565 [QWH09317.1]
GT4 (10): EXW49_08090 [QWH05761.1]; EXW49_07820 (BshA) [QWH05712.1]; EXW49_14240 [QWH06881.1]; EXW49_14210 [QWH06876.1]; EXW49_27120 [QWH09232.1]; EXW49_26360 (fragment) [QWH09487.1]; EXW49_26330 [QWH09084.1]; EXW49_26335 [QWH09085.1]; EXW49_27275 (fragment) [QWH09260.1]; EXW49_23680 [QWH08615.1]
GT4+GT2 (1): EXW49_01670 [QWH04616.1]
GT5 (1): EXW49_24295 (GlgA) [QWH09472.1]
GT26 (1): EXW49_27115 [QWH09231.1]
GT28 (4): EXW49_21225 [QWH08147.1]; EXW49_18305 [QWH07597.1]; EXW49_19430 (MurG) [QWH07809.1]; EXW49_02585 [QWH04778.1]
GT35 (1): EXW49_24290 (GlgP) [QWH08732.1]
GT51 (6): EXW49_05495 [QWH05275.1]; EXW49_07400 [QWH05634.1]; EXW49_07885 [QWH05724.1]; EXW49_02830 [QWH04808.1]; EXW49_11455 [QWH06387.1]; EXW49_26890 [QWH09187.1]
GT119 (5): EXW49_19435 (SpovE) [QWH07810.1]; EXW49_19620 [QWH07844.1]; EXW49_20725 [QWH08053.1]; EXW49_06140 [QWH05394.1]; EXW49_05330 [QWH05243.1]
GT121 (1): EXW49_08080 [QWH05759.1]
GTnc (2): EXW49_28355 (PseG) [QWH09650.1]; EXW49_26345 [QWH09087.1]
PL9 (1): EXW49_29670 [QWH09840.1]
CE4 (13): EXW49_17645 (PdaB) [QWH07477.1]; EXW49_15325 [QWH07075.1]; EXW49_09140 [QWH05959.1]; EXW49_09775 [QWH06080.1]; EXW49_14440 [QWH06915.1]; EXW49_18870 [QWH07704.1]; EXW49_09825 [QWH06089.1]; EXW49_02460 (PdaA) [QWH04756.1]; EXW49_00875 (PdaB) [QWH04499.1]; EXW49_26000 [QWH09020.1]; EXW49_28910 [QWH09727.1]; EXW49_24065 [QWH08689.1]; EXW49_29245 [QWH09782.1]
CE9 (1): EXW49_20185 (NagA) [QWH09453.1]
CE14 (1): EXW49_07815 (Bshb1) [QWH05711.1]
AA10 (1): EXW49_13860 [QWH06814.1]
AA10+CBM5 (3): EXW49_13715 [QWH06786.1]; EXW49_12415 [QWH06551.1]; EXW49_29880 [QWH09876.1]
CBM5 (3): EXW49_28470 [QWH09667.1]; EXW49_28475 [QWH09668.1]; EXW49_28465 [QWH09666.1]
CBM13 (1): EXW49_28285 [QWH09640.1]
CBM32 (2): EXW49_28210 [QWH09915.1]; EXW49_28665 [QWH09697.1]
CBM34+GH13 (1): EXW49_19965 [QWH07910.1]
CBM41+CBM48+GH13 (1): EXW49_12765 (PulA) [QWH06618.1]
CBM48+GH13 (1): EXW49_24310 (GlgB) [QWH08735.1]
CBM50 (4): EXW49_22225 (SpoviD) [QWH08343.1]; EXW49_22060 (ExsA) [QWH08310.1]; EXW49_07560 [QWH05664.1]; EXW49_07520 [QWH05657.1]
CBM50+CBM50 (1): EXW49_18385 [QWH07613.1]
CBM68+CBM48+GH13 (1): EXW49_23385 (PulA) (fragment) [QWH09467.1]

Together, these records describe Bacillus mycoides BPN52/2.